# Polycyclic aromatic hydrocarbon degradation - Gordonia phthalatica
KEGG pathway goq00624
Organism: Gordonia phthalatica (Prokaryotes > Bacteria > Actinomycetota > Gordonia)
Genes are placed on KEGG's reference pathway by orthology. The organism may not use every step.
Only part of this genome's gene assignments is listed here.
Class: Metabolism > Xenobiotics biodegradation and metabolism

[Reactions]
* 3,4-Dihydroxybenzoate => 3-Carboxy-cis,cis-muconate. 3,4-Dihydroxybenzoate + Oxygen <=> 3-Carboxy-cis,cis-muconate (R01631, EC 1.13.11.3). Catalysed by protocatechuate 3,4-dioxygenase, alpha subunit: ACH46_18540; protocatechuate 3,4-dioxygenase, beta subunit: ACH46_18545.
